DUMP biosynthesis in Marinobacter mobilis

Class: Pyrimidine metabolism. Proteins placed by automatic annotation (unreviewed entries).

Sub-pathway: dUMP from dCTP (dUTP route)
Step 1 of 2: dCTP deaminase (EC 3.5.4.13). Genes: dcd (SAMN04487960_10351, A0A1H2UAH7)
  dCTP + H2O + H(+) = dUTP + NH4(+) [RHEA:22680]
Step 2 of 2: dUTP diphosphatase (EC 3.6.1.23). Genes: dut (SAMN04487960_101129, A0A1H2Q748)
  dUTP + H2O = dUMP + diphosphate + H(+) [RHEA:10248]
